7,8-dihydroneopterin triphosphate biosynthesis in Temnothorax longispinosus

Class: Cofactor biosynthesis. Proteins placed by automatic annotation (unreviewed entries).

Sub-pathway: 7,8-dihydroneopterin triphosphate from GTP
Step 1 of 1: GTP cyclohydrolase I (EC 3.5.4.16). Genes: DBV15_00722 (A0A4S2KSE2)
  GTP + H2O = 7,8-dihydroneopterin 3'-triphosphate + formate + H(+) [RHEA:17473]
